AGORA2 Escherichia coli ERR2221221: Pyrimidine catabolism
Organism: Escherichia coli ERR2221221
12 reactions and 8 genes.

- cytosine + H2O + H+ → Ammonium + uracil in the cytosol. Cytosine Deaminase (EC 3.5.4.1), encoded by ERR2221221.contigs.RAST.CDS.2621.
- phosphate + Uridine ⇌ alpha-D-Ribose 1-phosphate + uracil in the cytosol. Pyrimidine-Nucleoside Phosphorylase (Uracil) (EC 2.4.2.2, 2.4.2.3), encoded by ERR2221221.contigs.RAST.CDS.1116.
- dUTP + H2O → dUMP + H+ + Diphosphate in the cytosol. DUTP Diphosphatase (EC 3.6.1.-, 3.6.1.23, 3.6.1.9), encoded by ERR2221221.contigs.RAST.CDS.559.
- dUMP + H2O → Deoxyuridine + phosphate in the cytosol. 5-Nucleotidase (dUMP) (EC 3.1.3.5, 3.1.3.89), encoded by (ERR2221221.contigs.RAST.CDS.2768 or ERR2221221.contigs.RAST.CDS.1082) or ERR2221221.contigs.RAST.CDS.3020.
- 5-Methylcytosine + H2O + H+ → Ammonium + Thymine in the cytosol. 5-Methylcytosine aminohydrolase (EC 3.5.4.1), encoded by ERR2221221.contigs.RAST.CDS.2621.
- phosphate + Thymidine ⇌ 2-Deoxy-D-ribose 1-phosphate + Thymine in the cytosol. Thymidine Phosphorylase (EC 2.4.2.2, 2.4.2.4), encoded by ERR2221221.contigs.RAST.CDS.3531.
- H2O + UMP → phosphate + Uridine in the cytosol. 5-Nucleotidase (UMP) (EC 3.1.3.5), encoded by ERR2221221.contigs.RAST.CDS.1082 or ERR2221221.contigs.RAST.CDS.2768.
- dCMP + H2O → Deoxycytidine + phosphate in the cytosol. 5-Nucleotidase (dCMP) (EC 3.1.3.5, 3.1.3.89), encoded by ERR2221221.contigs.RAST.CDS.1082 or ERR2221221.contigs.RAST.CDS.2768.
- Deoxycytidine + H2O + H+ → Deoxyuridine + Ammonium in the cytosol. Deoxycytidine Deaminase (EC 3.5.4.5), encoded by ERR2221221.contigs.RAST.CDS.4522.
- CMP + H2O → Cytidine + phosphate in the cytosol. 5-Nucleotidase (CMP) (EC 3.1.3.5, 3.1.3.91), encoded by ERR2221221.contigs.RAST.CDS.1082 or ERR2221221.contigs.RAST.CDS.2768.
- Cytidine + H2O + H+ → Ammonium + Uridine in the cytosol. Cytidine Deaminase (EC 3.5.4.5), encoded by ERR2221221.contigs.RAST.CDS.4522.
- dTMP + H2O → phosphate + Thymidine in the cytosol. 5-Nucleotidase (dTMP) (EC 3.1.3.35, 3.1.3.5, 3.1.3.89), encoded by ERR2221221.contigs.RAST.CDS.2768 or ERR2221221.contigs.RAST.CDS.1082.

Genes: ERR2221221.contigs.RAST.CDS.2621, ERR2221221.contigs.RAST.CDS.4522, ERR2221221.contigs.RAST.CDS.559, ERR2221221.contigs.RAST.CDS.2768, ERR2221221.contigs.RAST.CDS.1082, ERR2221221.contigs.RAST.CDS.3020, ERR2221221.contigs.RAST.CDS.1116, ERR2221221.contigs.RAST.CDS.3531